# LOC107414421 targets

Organism: Ziziphus jujuba
Source: PlantRegMap
Method: promoter scan with the factor's binding motif, no further support

Genes with the motif in their promoter (460):
LOC107403266, LOC107403390, LOC107403896, LOC107404115, LOC107404459, LOC107404479, LOC107404664, LOC107404673, LOC107404758, LOC107404777, LOC107404826, LOC107404835, LOC107404908, LOC107404912, LOC107405007, LOC107405055, LOC107405437, LOC107405760, LOC107405791, LOC107405908, LOC107406146, LOC107406165, LOC107406203, LOC107406235, LOC107406301,
LOC107406483, LOC107406621, LOC107406721, LOC107406751, LOC107406753, LOC107406762, LOC107406784, LOC107406814, LOC107406884, LOC107406910, LOC107406923, LOC107406958, LOC107407164, LOC107407244, LOC107407246, LOC107407257, LOC107407304, LOC107407361, LOC107407425, LOC107407441, LOC107407457, LOC107407533, LOC107407560, LOC107407561, LOC107407604,
LOC107407620, LOC107407760, LOC107407818, LOC107407829, LOC107407833, LOC107407875, LOC107407877, LOC107407902, LOC107407907, LOC107407972, LOC107408021, LOC107408022, LOC107408039, LOC107408040, LOC107408079, LOC107408080, LOC107408081, LOC107408085, LOC107408086, LOC107408099, LOC107408102, LOC107408105, LOC107408126, LOC107408135, LOC107408137,
LOC107408143, LOC107408145, LOC107408153, LOC107408155, LOC107408164, LOC107408206, LOC107408210, LOC107408236, LOC107408237, LOC107408252, LOC107408264, LOC107408277, LOC107408286, LOC107408296, LOC107408304, LOC107408353, LOC107408364, LOC107408388, LOC107408389, LOC107408395, LOC107408422, LOC107408438, LOC107408454, LOC107408470, LOC107408548,
LOC107408551, LOC107408569, LOC107408573, LOC107408584, LOC107408589, LOC107408595, LOC107408632, LOC107408661, LOC107408662, LOC107408682, LOC107408684, LOC107408685, LOC107408699, LOC107408704, LOC107408710, LOC107408711, LOC107408719, LOC107408762, LOC107408773, LOC107408791, LOC107408825, LOC107408826, LOC107408829, LOC107408830, LOC107408888,
LOC107408892, LOC107408918, LOC107408919, LOC107408978, LOC107408994, LOC107409003, LOC107409019, LOC107409055, LOC107409068, LOC107409082, LOC107409093, LOC107409098, LOC107409111, LOC107409133, LOC107409145, LOC107409187, LOC107409213, LOC107409222, LOC107409251, LOC107409290, LOC107409340, LOC107409366, LOC107409387, LOC107409399, LOC107409428,
LOC107409452, LOC107409458, LOC107409498, LOC107409499, LOC107409501, LOC107409515, LOC107409543, LOC107409568, LOC107409590, LOC107409646, LOC107409664, LOC107409672, LOC107409675, LOC107409686, LOC107409698, LOC107409701, LOC107409702, LOC107409931, LOC107409962, LOC107410050, LOC107410176, LOC107410323, LOC107410324, LOC107410356, LOC107410574,
LOC107410736, LOC107410987, LOC107411011, LOC107411076, LOC107411105, LOC107411170, LOC107411214, LOC107411372, LOC107411420, LOC107411448, LOC107411571, LOC107411594, LOC107411595, LOC107411608, LOC107411661, LOC107411982, LOC107412107, LOC107412376, LOC107412501, LOC107412568, LOC107412648, LOC107412658, LOC107412823, LOC107412826, LOC107412834,
LOC107412913, LOC107412994, LOC107413025, LOC107413062, LOC107413123, LOC107413251, LOC107413335, LOC107413396, LOC107413440, LOC107413494, LOC107413605, LOC107413711, LOC107414082, LOC107414307, LOC107414423, LOC107414598, LOC107414776, LOC107414792, LOC107414916, LOC107415081, LOC107415155, LOC107415272, LOC107415273, LOC107415793, LOC107415912,
LOC107415931, LOC107416010, LOC107416024, LOC107416268, LOC107416323, LOC107416500, LOC107416612, LOC107416648, LOC107416749, LOC107416840, LOC107416848, LOC107416945, LOC107416985, LOC107417025, LOC107417202, LOC107417255, LOC107417265, LOC107417345, LOC107417375, LOC107417395, LOC107417397, LOC107417402, LOC107417404, LOC107417418, LOC107417421,
LOC107417500, LOC107417772, LOC107417780, LOC107417886, LOC107417921, LOC107418007, LOC107418185, LOC107418190, LOC107418260, LOC107418309, LOC107418369, LOC107418610, LOC107418746, LOC107418766, LOC107418882, LOC107418928, LOC107418957, LOC107418988, LOC107419133, LOC107419203, LOC107419349, LOC107419352, LOC107419381, LOC107419440, LOC107419507,
LOC107419522, LOC107419591, LOC107419636, LOC107419884, LOC107419891, LOC107419912, LOC107420019, LOC107420285, LOC107420587, LOC107420631, LOC107420717, LOC107420740, LOC107420742, LOC107420749, LOC107420840, LOC107420904, LOC107420943, LOC107421013, LOC107421095, LOC107421107, LOC107421258, LOC107421259, LOC107421324, LOC107421326, LOC107421572,
LOC107421605, LOC107421729, LOC107421745, LOC107421806, LOC107421881, LOC107421961, LOC107421977, LOC107422068, LOC107422137, LOC107422240, LOC107422241, LOC107422379, LOC107422406, LOC107422508, LOC107422647, LOC107422661, LOC107422845, LOC107422855, LOC107422952, LOC107423036, LOC107423061, LOC107423273, LOC107423274, LOC107423480, LOC107423497,
LOC107423544, LOC107423663, LOC107423857, LOC107423992, LOC107424142, LOC107424151, LOC107424315, LOC107424388, LOC107424479, LOC107424538, LOC107424545, LOC107424847, LOC107424891, LOC107425027, LOC107425369, LOC107425372, LOC107425393, LOC107425413, LOC107425462, LOC107425479, LOC107426161, LOC107426190, LOC107426230, LOC107426282, LOC107426362,
LOC107426373, LOC107426419, LOC107426545, LOC107426598, LOC107426604, LOC107426629, LOC107426727, LOC107426988, LOC107426998, LOC107427193, LOC107427206, LOC107427351, LOC107427513, LOC107427680, LOC107427699, LOC107427700, LOC107427708, LOC107427907, LOC107428185, LOC107428201, LOC107428288, LOC107428300, LOC107428343, LOC107428406, LOC107428535,
LOC107428749, LOC107428828, LOC107429421, LOC107429600, LOC107429679, LOC107429705, LOC107429792, LOC107429820, LOC107429908, LOC107429964, LOC107430008, LOC107430024, LOC107430103, LOC107430258, LOC107430278, LOC107430464, LOC107430526, LOC107430527, LOC107430535, LOC107430542, LOC107430583, LOC107430585, LOC107430623, LOC107430675, LOC107430763,
LOC107430801, LOC107430834, LOC107430858, LOC107430929, LOC107431056, LOC107431087, LOC107431124, LOC107431147, LOC107431165, LOC107431218, LOC107431237, LOC107431450, LOC107431470, LOC107431649, LOC107431715, LOC107431716, LOC107431800, LOC107431808, LOC107431869, LOC107431972, LOC107432059, LOC107432313, LOC107432519, LOC107432576, LOC107432612,
LOC107432644, LOC107432715, LOC107432749, LOC107432914, LOC107433023, LOC107433766, LOC107433781, LOC107433801, LOC107433819, LOC107433847, LOC107433941, LOC107434082, LOC107434491, LOC107434674, LOC107434747, LOC107434886, LOC107434904, LOC107434952, LOC107435072, LOC107435106, LOC107435133, LOC107435261, LOC107435273, LOC107435298, LOC107435317,
LOC107435380, LOC107435875, LOC107435882, LOC107435905, LOC107435924, TRNAA-CGC, TRNAK-UUU, TRNAP-AGG, TRNAR-ACG, TRNAS-GCU

Product: dehydration-responsive element-binding protein 1A
